Pathway: C5-Branched dibasic acid metabolism - Limnobacter profundi
KEGG pathway limn00660
Organism: Limnobacter profundi (Prokaryotes > Bacteria > Betaproteobacteria > Limnobacter)
Genes are placed on KEGG's reference pathway by orthology. The organism may not use every step.
Class: Metabolism > Carbohydrate metabolism

Isoleucine biosynthesis, pyruvate => 2-oxobutanoate (module M00535, partly present)
1. Pyruvate => (R)-2-Methylmalate. Reaction R07399. No gene is listed for this step.
2. (R)-2-Methylmalate <=> 2-Methylmaleate. (R)-2-Methylmalate <=> 2-Methylmaleate + H2O (R03896, EC 4.2.1.35). Catalysed by 3-isopropylmalate/(R)-2-methylmalate dehydratase large subunit: leuC (HKT17_06895); 3-isopropylmalate/(R)-2-methylmalate dehydratase small subunit: leuD (HKT17_06905).
3. 2-Methylmaleate <=> D-erythro-3-Methylmalate. 2-Methylmaleate + H2O <=> D-erythro-3-Methylmalate (R03898, EC 4.2.1.35). Catalysed by 3-isopropylmalate/(R)-2-methylmalate dehydratase large subunit: leuC; 3-isopropylmalate/(R)-2-methylmalate dehydratase small subunit: leuD.
4. D-erythro-3-Methylmalate <=> 2-Oxobutanoate. 2-Oxobutanoate + CO2 + NADH + H+ <=> D-erythro-3-Methylmalate + NAD+ (R00994, EC 1.1.1.85). Catalysed by 3-isopropylmalate dehydrogenase: leuB (HKT17_06910).

Further reactions
* Pyruvate => (S)-2-Acetolactate. (S)-2-Acetolactate + CO2 <=> 2 Pyruvate (R00226, EC 2.2.1.6). Catalysed by acetolactate synthase I/II/III large subunit: HKT17_05785, HKT17_14265; acetolactate synthase I/III small subunit: ilvN (HKT17_05790).
* Itaconate <=> Itaconyl-CoA. ATP + Itaconate + CoA <=> ADP + Orthophosphate + Itaconyl-CoA (R02404, EC 6.2.1.5). Catalysed by succinyl-CoA synthetase alpha subunit: sucD (HKT17_11450); succinyl-CoA synthetase beta subunit: sucC (HKT17_11455).
